Organism: Caenorhabditis elegans

Inferred computationally, by protein orthology, from the curated human pathway; names of forms and residue numbers follow that pathway's proteins.

Steps in order:

Step 1. Phosphorylation of human JNKs by activated MKK4/MKK7
Equation: 2 ATP + MAPK8,9,10 => phosphorylated JNKs: MAPK8_MAPK9_MAPK10 + 2 ADP
Location: cytosol
Enzyme or catalyst: p-S257,T261-MAP2K4 (mkk-4), JUN kinase kinase activity (EC 2.7.12.2)
Where:
  MAPK8,9,10 = any of Homologues of MAPK8, MAPK9 (jnk-1), Homologues of MAPK10
  Homologues of MAPK8 = any of kgb-2, MAPK8 (kgb-1), MAPK8 (jnk-1), MAPK8 (C49C3.10), MAPK8 (Y51B9A.9)
  Homologues of MAPK10 = any of kgb-2, MAPK10 (kgb-1), MAPK10 (jnk-1), MAPK10 (C49C3.10), MAPK10 (Y51B9A.9)
  phosphorylated JNKs: MAPK8_MAPK9_MAPK10 = any of Homologues of p-T,Y-MAPK8, p-T183,Y185-MAPK9 (jnk-1), Homologues of p-T221,Y223-MAPK10
  Homologues of p-T,Y-MAPK8 = any of phospho-kgb-2 {O-phospho-L-threonine, O4'-phospho-L-tyrosine}, p-T,Y-MAPK8 (kgb-1), p-T,Y-MAPK8 (jnk-1), p-T,Y-MAPK8 (C49C3.10), p-T,Y-MAPK8 (Y51B9A.9)
  p-T,Y-MAPK8 (kgb-1): with O-phospho-L-threonine, O4'-phospho-L-tyrosine
  p-T,Y-MAPK8 (jnk-1): with O-phospho-L-threonine, O4'-phospho-L-tyrosine
  p-T,Y-MAPK8 (C49C3.10): with O-phospho-L-threonine, O4'-phospho-L-tyrosine
  p-T,Y-MAPK8 (Y51B9A.9): with O-phospho-L-threonine, O4'-phospho-L-tyrosine
  p-T183,Y185-MAPK9 (jnk-1): with O-phospho-L-threonine at 183, O4'-phospho-L-tyrosine at 185
  Homologues of p-T221,Y223-MAPK10 = any of phospho-kgb-2 {O-phospho-L-threonine at 221, O4'-phospho-L-tyrosine at 223}, p-T221,Y223-MAPK10 (kgb-1), p-T221,Y223-MAPK10 (jnk-1), p-T221,Y223-MAPK10 (C49C3.10), p-T221,Y223-MAPK10 (Y51B9A.9)
  p-T221,Y223-MAPK10 (kgb-1): with O-phospho-L-threonine at 221, O4'-phospho-L-tyrosine at 223
  p-T221,Y223-MAPK10 (jnk-1): with O-phospho-L-threonine at 221, O4'-phospho-L-tyrosine at 223
  p-T221,Y223-MAPK10 (C49C3.10): with O-phospho-L-threonine at 221, O4'-phospho-L-tyrosine at 223
  p-T221,Y223-MAPK10 (Y51B9A.9): with O-phospho-L-threonine at 221, O4'-phospho-L-tyrosine at 223
  p-S257,T261-MAP2K4 (mkk-4): with O-phospho-L-serine at 257, O-phospho-L-threonine at 261
PMID: 16186825, 18713996, 9162092, 13130464, 17875933, 11062067
Followed by: step 2

Step 2. Activated human JNKs migrate to nucleoplasm
Equation: phosphorylated JNKs: MAPK8_MAPK9_MAPK10 [cytosol] => Phosphorylated JNKs: MAPK8, MAPK9, MAPK10 [nucleoplasm]
Where:
  Phosphorylated JNKs: MAPK8, MAPK9, MAPK10 = any of Homologues of p-T,Y-MAPK8, p-T183,Y185-MAPK9 (jnk-1), Homologues of p-T221,Y223-MAPK10
PMID: 9195981, 13130464, 12193592
Leads on, in another pathway, to: Phosphorylated MAPKs phosphorylate ATF-2

Genes (6): C49C3.10, Y51B9A.9, jnk-1, kgb-1, kgb-2, mkk-4

Name of the pathway: JNK (c-Jun kinases) phosphorylation and activation mediated by activated human TAK1
Reactome R-CEL-450321; GO: JNK cascade (GO:0007254)

Parent pathway: MAP kinase activation

PMID: 8177321, 15837794, 9851932, 11460167, 26988982, 16937364, 13130464